Upstream protein: Pecam1
Organism: Mus musculus (translated from human by orthology)
Modification: phosphorylation
Evidence: text mining, prediction, high-throughput screens or automatic expansion of pathway diagrams; not curated as such by hand; the effect may be indirect
Protein name: Platelet endothelial cell adhesion molecule

Proteins and sites reported downstream:
- Nos3: Ser1176 [REACH; PMID 34059731]